# Protein modification > glycosylation > N-linked glycosylation > DPMS dolichol-phosphate-mannose synthase complex > membrane-anchor component DPMS3

Organism: Ananas comosus
Source: MapMan bin assignment (PLAZA 5.0)

Genes assigned to this bin (1):
- Aco011415

Identifier: 18.1.1.2.3
Parent bin: Protein modification > glycosylation > N-linked glycosylation > DPMS dolichol-phosphate-mannose synthase complex
